# Basal transcription factors - Kwoniella pini
KEGG pathway kpin03022
Organism: Kwoniella pini (Eukaryotes > Fungi > Basidiomycetes > Tremellomycetes)
The steps and any description are KEGG's general ones. This genome's genes are matched to them by orthology.
Class: Genetic Information Processing > Transcription

Genes:
  I206_104966 (30170874): (RefSeq) uncharacterized protein [K03122]
  I206_101854 (30175424): (RefSeq) transcription initiation factor IIA subunit 2 [K03123]
  I206_106843 (30173980): (RefSeq) uncharacterized protein [K03124]
  I206_102958 (30171679): (RefSeq) TATA-box-binding protein [K03120]
  I206_100470 (30169228): (RefSeq) uncharacterized protein [K23358; EC 2.3.1.48]
  I206_107692 (30174395): (RefSeq) uncharacterized protein [K03128]
  I206_106426 (30175599): (RefSeq) uncharacterized protein [K03132]
  I206_106887 (30173936): (RefSeq) uncharacterized protein [K03134]
  I206_102456 (30171175): (RefSeq) uncharacterized protein [K03130]
  I206_107379 (30174074): (RefSeq) uncharacterized protein [K03131]
  I206_100686 (30169008): (RefSeq) uncharacterized protein [K03133]
  I206_100362 (30169332): (RefSeq) uncharacterized protein [K03135]
  I206_100365 (30169329): (RefSeq) uncharacterized protein [K03136]
  I206_106252 (30173447): (RefSeq) uncharacterized protein [K03137]
  I206_102319 (30176058): (RefSeq) uncharacterized protein [K03138]
  I206_106263 (30173458): (RefSeq) uncharacterized protein [K03139; EC 5.6.2.-]
  I206_103906 (30172890): (RefSeq) uncharacterized protein [K03141]
  I206_106153 (30173347): (RefSeq) uncharacterized protein [K03142]
  I206_106745 (30175736): (RefSeq) uncharacterized protein [K03143]
  I206_105012 (30170920): (RefSeq) uncharacterized protein [K03144]
  I206_106475 (30175649): (RefSeq) uncharacterized protein [K10843; EC 5.6.2.4]
  I206_102683 (30171405): (RefSeq) uncharacterized protein [K10844; EC 5.6.2.3]
  I206_106499 (30175673): (RefSeq) uncharacterized protein [K10845]
  I206_104934 (30170844): (RefSeq) uncharacterized protein [K02202; EC 2.7.11.22, 2.7.11.23]
  I206_106873 (30173950): (RefSeq) CDK-activating kinase assembly factor MAT1 [K10842]
  I206_106127 (30173320): (RefSeq) uncharacterized protein [K06634]
